# Protein modification > phosphorylation > protein serine/threonine phosphatase superfamily > PPP Fe-Zn-dependent phosphatase families > PPKL-class phosphatase (BSU/BSL)

Organism: Salvia bowleyana
Source: MapMan bin assignment (PLAZA 5.0)

Genes assigned to this bin (1):
- SalBow2G0045

Identifier: 18.4.25.1.7
Parent bin: Protein modification > phosphorylation > protein serine/threonine phosphatase superfamily > PPP Fe-Zn-dependent phosphatase families
